Multi-process regulation > TOR (Target Of Rapamycin) signalling > TORC complex > regulatory component RAPTOR
Oryza brachyantha, MapMan bin assignment (PLAZA 5.0)

Identifier: 27.10.1.2
Parent bin: Multi-process regulation > TOR (Target Of Rapamycin) signalling > TORC complex

Genes assigned to this bin (1):
- OB0047G10030
